L-proline degradation into L-glutamate in Bipolaris zeicola 26-R-13

Class: Amino-acid degradation. Proteins placed by automatic annotation (unreviewed entries).

Sub-pathway: L-glutamate from L-proline
Step 2 of 2: L-glutamate gamma-semialdehyde dehydrogenase (EC 1.2.1.88). Genes: COCCADRAFT_26668 (W6XZK8)
  L-glutamate 5-semialdehyde + NAD(+) + H2O = L-glutamate + NADH + 2 H(+) [RHEA:30235]
